EMBL GEMs Chryseobacterium indologenes AA5: Anaplerotic Reactions
Organism: Chryseobacterium indologenes AA5
7 reactions and 8 genes.
The model file names no subsystems; reactions are grouped by the subsystem or pathway that their identifiers have in BiGG, VMH, KEGG or MetaCyc, so a group may be only a fragment of its pathway.

reaction | equation | compartment | EC | gene rule | PMID
Isocitrate lyase | Isocitrate → Glyoxylate + Succinate | cytosol | 4.1.3.1 | WP_079243025.1 | -
Malate synthase | Acetyl-CoA + Glyoxylate + H2O → CoA + H+ + L-Malate | cytosol | 2.3.3.9 | WP_079243026.1 | -
Malic enzyme (NADP) | L-Malate + NADP+ → CO2 + NADPH + Pyruvate | cytosol | 1.1.1.40 | WP_079240385.1 | -
Inorganic diphosphatase | H2O + Diphosphate → H+ + 2 Phosphate | cytosol | 3.6.1.1 | WP_079240432.1 or WP_079242867.1 or WP_079243700.1 | -
Inorganic triphosphatase | H2O + Inorganic triphosphate → H+ + Phosphate + Diphosphate | cytosol | 3.6.1.25 | WP_079242867.1 or WP_079243700.1 | -
Phosphoenolpyruvate carboxylase | CO2 + H2O + Phosphoenolpyruvate → H+ + Oxaloacetate + Phosphate | cytosol | 4.1.1.31 | WP_079241186.1 | -
Phosphoenolpyruvate carboxykinase | ATP + Oxaloacetate → ADP + CO2 + Phosphoenolpyruvate | cytosol | 4.1.1.49 | WP_079240179.1 | -

Genes: WP_079243025.1, WP_079243026.1, WP_079240385.1, WP_079240432.1, WP_079242867.1, WP_079243700.1, WP_079241186.1, WP_079240179.1